NADH dehydrogenase in Methylosinus trichosporium OB3b

Genome GCF_002752655.1 (Alphaproteobacteria); 15 of 15 orthologous groups present.

- NuoB, NADH:ubiquinone oxidoreductase 20 kD subunit (chain B) or related Fe-S oxidoreductase (COG0377; EC 7.1.1.2): CQW49_RS05350 (WP_003608838.1, 194 aa)
  a ubiquinone + NADH + 5 H(+)(in) = a ubiquinol + NAD(+) + 4 H(+)(out)
- NuoD, NADH:ubiquinone oxidoreductase 49 kD subunit (chain D) (COG0649; EC 7.1.1.2): CQW49_RS03495 (WP_003612210.1, 396 aa), CQW49_RS05340 (WP_003608842.1, 396 aa)
  a ubiquinone + NADH + 5 H(+)(in) = a ubiquinol + NAD(+) + 4 H(+)(out)
- NuoK, NADH:ubiquinone oxidoreductase subunit 11 or 4L (chain K) (COG0713; EC 7.1.1.2): CQW49_RS05305 (WP_003608857.1, 102 aa)
  a ubiquinone + NADH + 5 H(+)(in) = a ubiquinol + NAD(+) + 4 H(+)(out)
- NuoA, NADH:ubiquinone oxidoreductase subunit 3 (chain A) (COG0838; EC 7.1.1.2): CQW49_RS05355 (WP_003608837.1, 121 aa)
  a ubiquinone + NADH + 5 H(+)(in) = a ubiquinol + NAD(+) + 4 H(+)(out)
- NuoJ, NADH:ubiquinone oxidoreductase subunit 6 (chain J) (COG0839; EC 7.1.1.2): CQW49_RS05310 (WP_003608856.1, 200 aa)
  a ubiquinone + NADH + 5 H(+)(in) = a ubiquinol + NAD(+) + 4 H(+)(out)
- NuoC, NADH:ubiquinone oxidoreductase 27 kD subunit (chain C) (COG0852; EC 7.1.1.2): CQW49_RS05345 (WP_003608840.1, 200 aa)
  a ubiquinone + NADH + 5 H(+)(in) = a ubiquinol + NAD(+) + 4 H(+)(out)
- NuoH, NADH:ubiquinone oxidoreductase subunit 1 (chain H) (COG1005; EC 7.1.1.2): CQW49_RS05320 (WP_003608850.1, 339 aa)
  a ubiquinone + NADH + 5 H(+)(in) = a ubiquinol + NAD(+) + 4 H(+)(out)
- NuoN, NADH:ubiquinone oxidoreductase subunit 2 (chain N) (COG1007; EC 7.1.1.2): CQW49_RS05290 (WP_003608860.1, 477 aa)
  a ubiquinone + NADH + 5 H(+)(in) = a ubiquinol + NAD(+) + 4 H(+)(out)
- NuoM, NADH:ubiquinone oxidoreductase subunit 4 (chain M) (COG1008; EC 7.1.1.2): CQW49_RS05295 (WP_003608859.1, 503 aa)
  a ubiquinone + NADH + 5 H(+)(in) = a ubiquinol + NAD(+) + 4 H(+)(out)
- NuoL, Membrane H+-translocase/NADH:ubiquinone oxidoreductase subunit 5 (chain L)/Multisubunit Na+/H+ antiporter, MnhA subunit (COG1009; EC 7.1.1.2): CQW49_RS05300 (WP_003608858.1, 683 aa)
  a ubiquinone + NADH + 5 H(+)(in) = a ubiquinol + NAD(+) + 4 H(+)(out)
- NuoG, NADH dehydrogenase/NADH:ubiquinone oxidoreductase 75 kD subunit (chain G) (COG1034; EC 7.1.1.2): CQW49_RS05325 (WP_003608848.1, 687 aa)
  a ubiquinone + NADH + 5 H(+)(in) = a ubiquinol + NAD(+) + 4 H(+)(out)
- NuoI, Formate hydrogenlyase subunit 6/NADH:ubiquinone oxidoreductase 23 kD subunit (chain I) (COG1143; EC 7.1.1.2): CQW49_RS05315 (WP_003608853.1, 162 aa), CQW49_RS08700 (WP_004448281.1, 105 aa)
  a ubiquinone + NADH + 5 H(+)(in) = a ubiquinol + NAD(+) + 4 H(+)(out)
- NuoF, NADH:ubiquinone oxidoreductase, NADH-binding 51 kD subunit (chain F) (COG1894; EC 7.1.1.2): CQW49_RS05330 (WP_003608846.1, 434 aa), CQW49_RS16670 (WP_003614380.1, 517 aa)
  a ubiquinone + NADH + 5 H(+)(in) = a ubiquinol + NAD(+) + 4 H(+)(out)
- NuoE, NADH:ubiquinone oxidoreductase 24 kD subunit (chain E) (COG1905; EC 7.1.1.2): CQW49_RS05335 (WP_003608844.1, 208 aa), CQW49_RS16675 (WP_024749572.1, 158 aa)
  a ubiquinone + NADH + 5 H(+)(in) = a ubiquinol + NAD(+) + 4 H(+)(out)
- NDUFA12, NADH:ubiquinone oxidoreductase NDUFA12 subunit (Leigh syndrome) (COG3761): CQW49_RS18675 (WP_004448531.1, 135 aa)
